Protoporphyrin-IX biosynthesis in Rhodoluna lacicola

Class: Porphyrin-containing compound metabolism. Proteins placed by automatic annotation (unreviewed entries).

Sub-pathway: 5-aminolevulinate from L-glutamyl-tRNA(Glu)
Step 1 of 2: glutamyl-tRNA reductase (EC 1.2.1.70). Genes: hemA (Rhola_00002890, A0A060JEX7)
  (S)-4-amino-5-oxopentanoate + tRNA(Glu) + NADP(+) = L-glutamyl-tRNA(Glu) + NADPH + H(+) [RHEA:12344]
Step 2 of 2: glutamate-1-semialdehyde 2,1-aminomutase (EC 5.4.3.8). Genes: hemL (Rhola_00002860, A0A060JLI5)
  (S)-4-amino-5-oxopentanoate = 5-aminolevulinate [RHEA:14265]

Sub-pathway: coproporphyrinogen-III from 5-aminolevulinate
Step 1 of 4: porphobilinogen synthase (EC 4.2.1.24). Genes: Rhola_00002870 (A0A060JEC6)
  2 5-aminolevulinate = porphobilinogen + 2 H2O + H(+) [RHEA:24064]
Step 4 of 4: uroporphyrinogen decarboxylase (EC 4.1.1.37). Genes: hemE (Rhola_00002900, A0A060JKJ6)
  uroporphyrinogen III + 4 H(+) = coproporphyrinogen III + 4 CO2 [RHEA:19865]
